Organism: Mucinivorans hirudinis, genome GCA_000723505.1 (Bacteroidota); 3 of 46 orthologous groups of one pathway present.

- Cas1, CRISPR-Cas system-associated integrase Cas1 (COG1518): BN938_2341 (CDN32413.1, 299 aa)
- Csa3, CRISPR-associated protein Csa3, CARF domain (COG3415): BN938_0116 (CDN30223.1, 154 aa), BN938_0334 (CDN30440.1, 377 aa), BN938_0412 (CDN30517.1, 169 aa), BN938_0507 (CDN30612.1, 154 aa), BN938_0526 (CDN30631.1, 154 aa), BN938_0645 (CDN30750.1, 377 aa), BN938_1975 (CDN32052.1, 154 aa), BN938_2296 (CDN32368.1, 154 aa), BN938_2338 (CDN32410.1, 154 aa), BN938_2519 (CDN32589.1, 154 aa), BN938_2878 (CDN32943.1, 154 aa)
- Cas9, CRISPR-Cas system type-II protein Cas9 (COG3513): BN938_2342 (CDN32414.1, 1161 aa)
Not found in this genome: Cas3 (COG1203), Csm5 (COG1332), Cmr4 (COG1336), Csm3 (COG1337), Cas2 (COG1343), Cas10 (COG1353), Cmr1 (COG1367), Csm2 (COG1421), Cas4 (COG1468), Csx1 (COG1517), Csm4 (COG1567), Cas6 (COG1583), Cmr6 (COG1604), Cas5 (COG1688), Cmr3 (COG1769), Cas7 (COG1857), Cas3 (COG2254), Cmr5 (COG3337), Cas7 (COG3649), Csm6 (COG4006), Cas4 (COG4343), Cas6a (COG5551), Cas10d (COG5930), Cas12a (COG5931), Cas3f (COG5932), Cas5f (COG5933), Cas6e (COG5934), Cas6f (COG5935), Cas7f (COG5936), Cas8a4 (COG5937), Cas8b1 (COG5938), Cas8b2 (COG5939), Cas8b3 (COG5940), Cas8c (COG5941), Cas8e (COG5942), Cas8f (COG5943), Cas8g1 (COG5944), Csb1gr7 (COG5945), Csb5gr5 (COG5946), Csc1gr5 (COG5947), Csc2gr7 (COG5948), Cse2gr11 (COG5949), Csx10gr5 (COG5950)

Pathway or system: CRISPR-Cas system.
